Gut microbiome atlas model msp_1140, a genome-scale metabolic model of unclassified Gordonibacter (metagenomic species pangenome msp_1140): subsystems with one or two reactions
The model file names no subsystems; reactions are grouped by the subsystem or pathway that their identifiers have in BiGG, VMH, KEGG or MetaCyc, so a group may be only a fragment of its pathway.

(aminomethyl)phosphonate degradation
- H2O + PPi => 2 Phosphate + 2 H+ in the cytosol. Pyrophosphate phosphohydrolase (EC 3.6.1.1), no gene assigned.

pyruvate fermentation to acetate and lactate I
- NAD + CoA + Pyruvate => NADH + CO2 + Acetyl-CoA in the cytosol. pyruvate:NAD+ 2-oxidoreductase (CoA-acetylating) (EC 1.2.4.1, 1.8.1.4, 2.3.1.12, 1.2.1.51), no gene assigned.

D-Alanine metabolism
- L-Alanine <=> D-Alanine in the cytosol. L-Alanine racemase (EC 5.1.1.1), no gene assigned.
- ATP + 2 D-Alanine => ADP + Phosphate + H+ + Ala-Ala in the cytosol. D-AlanineD-Alanine ligase (ADP-forming) (EC 6.3.2.4), no gene assigned.

superpathway of chorismate metabolism
- H2O + GTP => Formate + H+ + 7,8-Dihydroneopterin 3'-triphosphate in the cytosol. GTP 7,8-8,9-dihydrolase (EC 3.5.4.16), no gene assigned.

beta-Alanine metabolism
- L-Aspartate + H+ => CO2 + beta-Alanine in the cytosol. L-Aspartate 1-carboxy-lyase (EC 4.1.1.11, 4.1.1.15), no gene assigned.
- H2O + NAD + 3-Aminopropanal => NADH + 2 H+ + beta-Alanine in the cytosol. beta-Aminopropion aldehyde:NAD+ oxidoreductase (EC 1.2.1.3), no gene assigned.

Sulfur metabolism
- H2O + O2 + Sulfite => H2O2 + Sulfate + H+ in the cytosol. Sulfite:oxygen oxidoreductase (EC 1.8.3.1), no gene assigned.

S-methyl-5-thio-alpha-D-ribose 1-phosphate degradation II
- MTTL + O-Acetyl-L-homoserine => Acetate + L-Methionine + H+ in the cytosol. O-Acetyl-L-homoserine acetate-lyase (adding methanethiol) (EC 2.5.1.49, 4.2.99.10), no gene assigned.

beta-alanine biosynthesis II
- ATP + CoA + H+ + Propionate => PPi + AMP + Propionyl-CoA in the cytosol. Propanoate:CoA ligase (AMP-forming) (EC 6.2.1.17, 6.2.1.1), no gene assigned.

Starch and sucrose metabolism
- ATP + Glucose-1-phosphate <=> PPi + ADPglucose in the cytosol. ATP:alpha-D-glucose-1-phosphate adenyltransferase (EC 2.7.7.27), no gene assigned.

Carbon fixation in photosynthetic organisms
- D-fructose-6-phosphate + Glyceraldehyde3-phosphate <=> D-Xylulose5-phosphate + D-Erythrose4-phosphate in the cytosol. D-Fructose 6-phosphate:D-glyceraldehyde-3-phosphate glycolaldehyde (EC 2.2.1.1), no gene assigned.
- Sedoheptulose 1,7-bisphosphate <=> Glycerone-phosphate + D-Erythrose4-phosphate in the cytosol. Sedoheptulose 1,7-bisphosphate D-glyceraldehyde-3-phosphate-lyase (EC 4.1.2.13), no gene assigned.

Biotin metabolism
- PPi + Biotinyl-5-AMP => ATP + H+ + BIOT in the cytosol. Biotin:CoA ligase (AMP-forming) (EC 6.2.1.11, 6.3.4.9, 6.3.4.10, 6.3.4.11, 6.3.4.15), no gene assigned.
- Biotinyl-5-AMP + Apo-[carboxylase] => AMP + Holo-[carboxylase] in the cytosol. Biotinyl-5'-AMP:apo-[carboxylase] ligase (AMP-forming) (EC 6.3.4.9, 6.3.4.10, 6.3.4.11, 6.3.4.15), no gene assigned.

Synthesis and degradation of ketone bodies
- HMG-CoA <=> Acetyl-CoA + Acetoacetate in the cytosol. (S)-3-Hydroxy-3-methylglutaryl-CoA acetoacetate-lyase (EC 4.1.3.4), no gene assigned.
- NAD + (R)-3-Hydroxybutanoate <=> NADH + H+ + Acetoacetate in the cytosol. (R)-3-Hydroxybutanoate:NAD+ oxidoreductase (EC 1.1.1.30), no gene assigned.

superpathway of (Kdo)2-lipid A biosynthesis
- D-Arabinose5-phosphate <=> D-Ribulose5-phosphate in the cytosol. D-Arabinose-5-phosphate ketol-isomerase (EC 5.3.1.13), no gene assigned.

succinoglycan biosynthesis
- UDP-galactose + Undecaprenylphosphate <=> UMP + alpha-D-Galactosyl-diphosphoundecaprenol in the cytosol. UDP galactose:undecaprenyl-phosphate galactose phosphotransferase (EC 2.7.8.6), no gene assigned.

L-idonate degradation
- NADH + H+ + 5-Dehydrogluconate => NAD + GLCN in the cytosol. D-Gluconate:NAD+ 5-oxidoreductase (EC 1.1.1.69), no gene assigned.
- NADPH + H+ + 5-Dehydrogluconate => NADP + GLCN in the cytosol. D-Gluconate:NADP+ 5-oxidoreductase (EC 1.1.1.69), no gene assigned.

sedoheptulose bisphosphate bypass
- ATP + Sedoheptulose7-phosphate => ADP + Sedoheptulose 1,7-bisphosphate in the cytosol. ATP:Sedoheptulose 7-phosphate 1-phosphotransferase (EC 2.7.1.11), no gene assigned.

L-lysine biosynthesis I
- Pyruvate + L-Aspartate4-semialdehyde => 2 H2O + H+ + Dihydrodipicolinate in the cytosol. L-Aspartate-4-semialdehyde hydro-lyase (adding pyruvate and (EC 4.2.1.52), no gene assigned.

Streptomycin biosynthesis
- Glucose-1-phosphate + TTP <=> PPi + dTDPglucose in the cytosol. dTTP:alpha-D-glucose-1-phosphate thymidylyltransferase (EC 2.7.7.24, 2.7.7.33), no gene assigned.
- NADPH + H+ + dTDP-4-oxo-L-rhamnose => NADP + dTDP-rhamnose in the cytosol. dTDP-6-deoxy-L-mannose:NADP+ 4-oxidoreductase (EC 1.1.1.133), no gene assigned.

Tyrosine metabolism
- ATP + CoA + H+ + 4-Hydroxyphenylacetate => PPi + AMP + 4-Hydroxyphenylacetyl-CoA in the cytosol. 4-Hydroxyphenylacetate:CoA ligase (AMP-forming) (EC 6.2.1.30, 6.2.1.-), no gene assigned.

glycocholate metabolism (bacteria)
- NADH + H+ + 3alpha,12alpha-Dihydroxy-7-oxo-5beta-cholanate => NAD + Cholate in the cytosol. 3alpha,7alpha,12alpha-Trihydroxy-5beta-cholanate:NAD+ (EC 1.1.1.159), no gene assigned.

Ascorbate and aldarate metabolism
- 2 H2O + NAD + Glucurone => NADH + 3 H+ + D-Glucarate in the cytosol. D-Glucuronolactone:NAD+ oxidoreductase (EC 1.2.1.3), no gene assigned.
- D-Mucic acid => H2O + 5-Dehydro-4-deoxy-D-glucarate in the cytosol. D-galactarate hydro-lyase (EC 4.2.1.42), no gene assigned.

Fatty Acid Degradation
- (S)-3-Hydroxybutyryl-CoA <=> H2O + Crotonyl-CoA in the cytosol. (S)-3-Hydroxybutanoyl-CoA hydro-lyase (EC 4.2.1.17), no gene assigned.
- NAD + Reduced rubredoxin <=> NADH + H+ + Oxidized rubredoxin in the cytosol. Rubredoxin:NAD+ oxidoreductase (EC 1.18.1.1, 1.18.1.4), no gene assigned.

superpathway of pentose and pentitol degradation
- D-Arabinonate => H2O + 2-Dehydro-3-deoxy-D-xylonate in the cytosol. D-Arabinonate hydro-lyase (EC 4.2.1.5), no gene assigned.

Biosynthesis of siderophore group nonribosomal peptides
- H2O + Isochorismate => Pyruvate + 2,3-Dihydroxy-2,3-dihydrobenzoate in the cytosol. Isochorismate pyruvate-hydrolase (EC 3.3.2.1), no gene assigned.

methylglyoxal degradation VI
- NADH + H+ + D-Lactaldehyde => NAD + (R)-1,2-Propanediol in the cytosol. (R)-Propane-1,2-diol:NAD+ oxidoreductase (EC 1.1.1.77), no gene assigned.

Lysine degradation
- H2O + NAD + 4-Trimethylammoniobutanal => NADH + 2 H+ + gamma-butyrobetaine in the cytosol. 4-Trimethylammoniobutanal:NAD+ 1-oxidoreductase (EC 1.2.1.3, 1.2.1.47), no gene assigned.
- Glycine + 4-Trimethylammoniobutanal <=> 3-Hydroxy-N6,N6,N6-trimethyl-L-lysine in the cytosol. 5,10-Methylenetetrahydrofolate:glycine hydroxymethyltransferase (EC 2.1.2.1, 4.1.2.-), no gene assigned.

superpathway of seleno-compound metabolism
- O-Acetyl-L-serine + Selenide <=> Acetate + H+ + Selenocysteine in the cytosol. O3-Acetyl-L-serine acetate-lyase (adding hydrogen sulfide) (EC 2.5.1.47), no gene assigned.

catechol degradation to beta-ketoadipate
- Muconolactone <=> H+ + cis,cis-Muconate in the cytosol. 2,5-Dihydro-5-oxofuran-2-acetate lyase (decyclizing) (EC 5.5.1.1), no gene assigned.

D-Arginine and D-ornithine metabolism
- H2O + NADP + 2,4-Diaminopentanoate <=> NADPH + NH3 + H+ + 2-Amino-4-oxopentanoate in the cytosol. D-threo-2,4-diaminopentanoate:NADP+ oxidoreductase(phosphorylating) (EC 1.2.1.12, 1.4.1.12), no gene assigned.

Aminobenzoate degradation
- NADPH + H+ + Chinone => NADP + Quinol in the cytosol. NADPH:p-benzoquinone oxidoreductase (EC 1.6.5.6, 1.6.5.2), no gene assigned.
- 2 H2O + Cyanobenzene <=> NH3 + Benzoate in the cytosol. Nitrile aminohydrolase (EC 3.5.5.1), no gene assigned.

Toluene degradation
- 4-Methylmuconolactone <=> H+ + 3-Methyl-cis,cis-muconate in the cytosol. 4-Methylmuconolactone lyase (decyclizing) (EC 5.5.1.1), no gene assigned.

Chlorocyclohexane and chlorobenzene degradation
- H+ + 3-Chloro-cis,cis-muconate <=> CO2 + Cl- + Protoanemonin in the cytosol. rxn03691 (EC 5.5.1.1), no gene assigned.

Butirosin and neomycin biosynthesis
- NADH + FMN + H+ => NAD + FMNH2 in the cytosol. FMNH2:NAD+ oxidoreductase (EC 1.5.1.29), no gene assigned.
- NADPH + FMN + H+ => NADP + FMNH2 in the cytosol. FMNH2:NADP+ oxidoreductase (EC 1.5.1.29), no gene assigned.

Limonene and pinene degradation
- H2O + NAD + Perillaldehyde => NADH + 2 H+ + Perillic acid in the cytosol. Aldehyde:NAD+ oxidoreductase (EC 1.2.1.3), no gene assigned.

Biosynthesis of ansamycins
- ribose-5-phosphate + Aminofructose 6-phosphate => Sedoheptulose7-phosphate + Iminoerythrose 4-phosphate in the cytosol. sedoheptulose-7-phosphate:D-glyceraldehyde-3-phosphate (EC 2.2.1.1), no gene assigned.

Bisphenol degradation
- Acetate + Quinol => H2O + 4-Hydroxyphenylacetate in the cytosol. aryl-ester hydrolase (EC 3.1.1.2), no gene assigned.

Carotenoid biosynthesis
- NADH + H+ + Abscisic aldehyde => NAD + Xanthoxin in the cytosol. xanthoxin:NAD+ oxidoreductase (EC 1.1.1.288), no gene assigned.

long-chain fatty acid activation
- ATP + CoA + H+ + Myristic acid => PPi + AMP + Myristoyl-CoA in the cytosol. fatty-acid--CoA ligase (tetradecanoate) (EC 6.2.1.3), no gene assigned.

hydrogen oxidation II (aerobic, NAD)
- NAD + H2 => NADH + H+ in the cytosol. Hydrogen:NAD+ oxidoreductase (EC 1.12.1.2), no gene assigned.

N-Glycan biosynthesis
- GDP-mannose + Dolichyl phosphate <=> GDP + Dolichyl phosphate D-mannose in the cytosol. GDPmannose:dolichyl-phosphate O-beta-D-mannosyltransferase (EC 2.4.1.83), no gene assigned.

Ether lipid metabolism
- Acyl-CoA + 1-Alkyl-sn-glycero-3-phosphate => CoA + 2-Acyl-1-alkyl-sn-glycero-3-phosphate in the cytosol. Acetyl-CoA:1-alkyl-sn-glycero-3-phosphate 2-O-acetyltransferase (EC 2.3.1.51), no gene assigned.

Glycosphingolipid biosynthesis - ganglio series
- H2O + GM2 => N-Acetyl-D-chondrosamine + GM3 in the cytosol. N-Acetyl-D-galactosaminyl-(N-acetylneuraminyl)-D-galactosyl-D- (EC 3.2.1.52), no gene assigned.

arsenate detoxification I (glutaredoxin)
- S-Adenosyl-L-methionine + Methylarsonite <=> S-Adenosyl-homocysteine + 2 H+ + Cacodylate in the cytosol. S-adenosyl-L-methionine:methylarsonite As-methyltransferase (EC 2.1.1.137), no gene assigned.

Penicillin and cephalosporin biosynthesis
- H2O + Penam => H+ + Penicilloic acid in the cytosol. Penicillin hydrolase (EC 3.5.2.6), no gene assigned.

hydrogen oxidation III (anaerobic, NADP)
- NADP + H2 => NADPH + H+ in the cytosol. hydrogen:NADP+ oxidoreductase (EC 1.12.1.2), no gene assigned.

UREA CYCLE
- 2 ATP + NH3 + H2CO3 => 2 ADP + Phosphate + H+ + Carbamoylphosphate in the cytosol. rxn07456 (EC 6.3.5.5), no gene assigned.

Biosynthesis of unsaturated fatty acids
- NADPH + H+ + 3-Oxostearoyl-CoA => NADP + 3-Hydroxystearoyl-CoA in the cytosol. rxn07573 (EC 1.1.1.-), no gene assigned.

Styrene degradation
- NH3 + PACT => 2 H2O + H+ + Benzyl cyanide in the cytosol. phenylacetonitrile aminohydrolase (EC 3.5.5.1), no gene assigned.

Fluorobenzoate degradation
- H+ + 3-Fluoro-cis,cis-muconate <=> 4-Fluoromuconolactone in the cytosol. 4-fluoromuconolactone lyase (decyclizing) (EC 5.5.1.1), no gene assigned.

enterobacterial common antigen biosynthesis
- UDP-N-acetylglucosamine + Undecaprenylphosphate <=> UMP + Undecaprenyl diphospho N-acetyl-glucosamine in the cytosol. UDP-N-acetylglucosamine:undecaprenylphosphate N-acetylglucosamine -1-phosphate transferase (EC 2.7.8.33), no gene assigned.

superpathway of fatty acid biosynthesis II (plant)
- NADH + H+ + (2E)-Hexadecenoyl-[acp] => NAD + Palmitoyl-ACP in the cytosol. enoyl-[acyl-carrier-protein] reductase (NADH) (n-C16:0) (EC 1.3.1.9), no gene assigned.

superpathway of branched chain amino acid biosynthesis
- NADPH + H+ + 2-Aceto-2-hydroxybutanoate => NADP + 2,3-Dihydroxy-3-methylvalerate in the cytosol. ketol-acid reductoisomerase (2-Acetolactate) (EC 1.1.1.86), no gene assigned.

superpathway of phospholipid biosynthesis I (bacteria)
- Glycerol-3-phosphate + strcoa => CoA + 1-octadecanoyl-sn-glycerol 3-phosphate in the cytosol. stearoyl-glycerol-3-phosphate O-acyltransferase (EC 2.3.1.15), no gene assigned.

Primary bile acid biosynthesis
- NADPH + O2 + H+ + 3alpha,7alpha-Dihydroxy-5beta-cholestan-26-al <=> H2O + NADP + 3alpha,7alpha-Dihydroxy-5beta-cholestanate in the cytosol. 3alpha,7alpha-dihydroxy-5beta-cholestanate,NADPH:oxygenoxidoreductase (26-hydroxylating) (EC 1.14.13.15), no gene assigned.

ketogluconate metabolism
- NADP + L-Sorbosonate <=> NADPH + H+ + 2,5-diketo-D-gluconate in the cytosol. 2-dehydro-L-idonate:NADP+ 5-oxidoreductase (EC 1.1.1.274), no gene assigned.

ATP biosynthesis
- ADP [cytosol] + Phosphate [cytosol] + 4 H+ [extracellularC] => H2O [cytosol] + ATP [cytosol] + 3 H+ [cytosol]. ATP synthase (four protons for one ATP) (periplasm) (EC 3.6.3.14, 7.1.2.2), no gene assigned.

L-leucine degradation I
- ADP + Phosphate + Isovaleryl-CoA => ATP + CoA + Isovaleric acid in the cytosol. 4-Methyl-2-oxopentanoate:NAD+ oxidoreductase (EC 1.2.1.25), no gene assigned.